Organism: Ananas comosus
Source: MapMan bin assignment (PLAZA 5.0)

Genes assigned to this bin (2):
- Aco014406
- Aco020738

MapMan bin: Lipid metabolism > glycerolipid biosynthesis > phosphatidate > endoplasmic reticulum phosphatidate biosynthesis > lysophosphatidate acyltransferase (LPAT)
Identifier: 5.2.1.2.4
Parent bin: Lipid metabolism > glycerolipid biosynthesis > phosphatidate > endoplasmic reticulum phosphatidate biosynthesis
